Aliivibrio_finisterrensis_MAG_01_testmultiplegenomes (TheMEMOLab/SalmonMicrobialGenomeAtlas_SMGA): Phenylalanine, tyrosine and tryptophan biosynthesis
Organism: Aliivibrio finisterrensis
12 reactions and 8 genes.
The model file names no subsystems; reactions are grouped by the subsystem or pathway that their identifiers have in BiGG, VMH, KEGG or MetaCyc, so a group may be only a fragment of its pathway.

1. L arogenate NAD plus oxidoreductase (R_rxn00525), EC 1.3.1.43, 1.3.1.79
   NAD+ + L-Arogenate → CO2 + NADH + L-Tyrosine  (cytosol)
   Genes: Aliivibrio_finisterrensis_MAG_01__testmultiplegenomes.RAST.CDS.574

2. Phosphoenolpyruvate D erythrose 4 phosphate C 1 carboxyvinyltransferase phosphate hydrolysing 2 carboxy 2 oxoethyl forming (R_rxn01332), EC 2.5.1.54, 4.1.2.15
   H2O + Phosphoenolpyruvate + D-Erythrose 4-phosphate → Phosphate + 2-Dehydro-3-deoxy-D-arabino-heptonate 7-phosphate  (cytosol)
   Genes: Aliivibrio_finisterrensis_MAG_01__testmultiplegenomes.RAST.CDS.573

3. 2 Dehydro 3 deoxy D arabino heptonate 7 phosphate phosphate lyase cyclyzing (R_rxn02212), EC 4.2.3.4
   2-Dehydro-3-deoxy-D-arabino-heptonate 7-phosphate → Phosphate + 3-Dehydroquinate  (cytosol)
   Genes: Aliivibrio_finisterrensis_MAG_01__testmultiplegenomes.RAST.CDS.1403

4. 3 Dehydroquinate hydro lyase (R_rxn02213), EC 4.2.1.10
   3-Dehydroquinate → H2O + 3-Dehydroshikimate  (cytosol)
   Genes: Aliivibrio_finisterrensis_MAG_01__testmultiplegenomes.RAST.CDS.758

5. Shikimate NADP plus 3 oxidoreductase (R_rxn01740), EC 1.1.1.25, 1.1.1.282
   NADP+ + Shikimate ⇌ H+ + NADPH + 3-Dehydroshikimate  (cytosol)
   Genes: Aliivibrio_finisterrensis_MAG_01__testmultiplegenomes.RAST.CDS.710

6. ATP shikimate 3 phosphotransferase (R_rxn01739), EC 2.7.1.71
   ATP + Shikimate → H+ + ADP + Shikimate 5-phosphate  (cytosol)
   Genes: Aliivibrio_finisterrensis_MAG_01__testmultiplegenomes.RAST.CDS.1402

7. Phosphoenolpyruvate 3 phosphoshikimate 5 O 1 carboxyvinyl transferase (R_rxn02476), EC 2.5.1.19
   Phosphoenolpyruvate + Shikimate 5-phosphate ⇌ Phosphate + 5-O-(1-Carboxyvinyl)-3-phosphoshikimate  (cytosol)
   Genes: Aliivibrio_finisterrensis_MAG_01__testmultiplegenomes.RAST.CDS.574

8. 5 O 1 Carboxyvinyl 3 phosphoshikimate phosphate lyase chorismate forming (R_rxn01255), EC 4.2.3.5
   5-O-(1-Carboxyvinyl)-3-phosphoshikimate → Phosphate + Chorismate  (cytosol)
   Genes: Aliivibrio_finisterrensis_MAG_01__testmultiplegenomes.RAST.CDS.789

9. Chorismate pyruvatemutase (R_rxn01256), EC 5.4.99.5
   Chorismate → Prephenate  (cytosol)
   Genes: (Aliivibrio_finisterrensis_MAG_01__testmultiplegenomes.RAST.CDS.574 or Aliivibrio_finisterrensis_MAG_01__testmultiplegenomes.RAST.CDS.581) or Aliivibrio_finisterrensis_MAG_01__testmultiplegenomes.RAST.CDS.581

10. prephenate hydro lyase decarboxylating phenylpyruvate forming (R_rxn01000), EC 4.2.1.51, 4.2.1.91
   H+ + Prephenate → H2O + CO2 + Phenylpyruvate  (cytosol)
   Genes: (Aliivibrio_finisterrensis_MAG_01__testmultiplegenomes.RAST.CDS.581 or Aliivibrio_finisterrensis_MAG_01__testmultiplegenomes.RAST.CDS.574) or Aliivibrio_finisterrensis_MAG_01__testmultiplegenomes.RAST.CDS.581

11. Prephenate NAD plus oxidoreductasedecarboxylating (R_rxn01268), EC 1.3.1.12
   NAD+ + Prephenate → CO2 + NADH + 3-(4-Hydroxyphenyl)pyruvate  (cytosol)
   Genes: Aliivibrio_finisterrensis_MAG_01__testmultiplegenomes.RAST.CDS.574

12. Prephenate NADP plus oxidoreductasedecarboxylating (R_rxn01269), EC 1.3.1.13
   NADP+ + Prephenate → CO2 + NADPH + 3-(4-Hydroxyphenyl)pyruvate  (cytosol)
   Genes: Aliivibrio_finisterrensis_MAG_01__testmultiplegenomes.RAST.CDS.574